D-alanine biosynthesis in Megasphaera hutchinsoni

Class: Amino-acid biosynthesis. Proteins placed by automatic annotation (unreviewed entries).

Sub-pathway: D-alanine from L-alanine
Step 1 of 1: alanine racemase (EC 5.1.1.1). Genes: HMPREF3182_00649 (A0A134CI56)
  L-alanine = D-alanine [RHEA:20249]
